Organism: Levilactobacillus parabrevis ATCC 53295. Proteins placed by automatic annotation (unreviewed entries).

Sub-pathway: allantoate from (S)-allantoin
Step 1 of 1: allantoinase (EC 3.5.2.5). Genes: allB (FD07_GL000298, A0A0R1GUD2)
  (S)-allantoin + H2O = allantoate + H(+) [RHEA:17029]

Pathway: (S)-allantoin degradation (nitrogen metabolism) in Levilactobacillus parabrevis ATCC 53295.
